# Glyoxylate and dicarboxylate metabolism - Aerococcus viridans
KEGG pathway avs00630
Organism: Aerococcus viridans (Prokaryotes > Bacteria > Bacilli > Aerococcus)
Projected from a reference pathway through KEGG orthologs, so not all of it need apply to this organism.
Class: Metabolism > Carbohydrate metabolism

Reactions
  Acetyl-CoA => Acetoacetyl-CoA. 2 Acetyl-CoA <=> CoA + Acetoacetyl-CoA (R00238, EC 2.3.1.9). Catalysed by acetyl-CoA C-acetyltransferase: AWM76_05465, AWM76_09535.
  (R)-3-Hydroxybutanoyl-CoA => Crotonoyl-CoA. (R)-3-Hydroxybutanoyl-CoA <=> Crotonoyl-CoA + H2O (R03027, EC 4.2.1.55). Catalysed by 3-hydroxybutyryl-CoA dehydratase: AWM76_03140.
  Glycine => L-Serine. 5,10-Methylenetetrahydrofolate + Glycine + H2O <=> Tetrahydrofolate + L-Serine (R00945, EC 2.1.2.1). Catalysed by glycine hydroxymethyltransferase: glyA (AWM76_05700).
  Glycine => Ammonia. Glycine + Tetrahydrofolate + NAD+ <=> 5,10-Methylenetetrahydrofolate + Ammonia + CO2 + NADH + H+ (R01221, EC 1.4.1.27). Catalysed by dihydrolipoyl dehydrogenase: AWM76_07760; glycine cleavage system H protein: AWM76_05940.
  Acetyl-CoA + Oxaloacetate <=> Citrate. Citrate + CoA <=> Acetyl-CoA + H2O + Oxaloacetate (R00351, EC 2.3.3.1). Catalysed by citrate synthase: AWM76_01355.
  L-Glutamate => L-Glutamine. ATP + L-Glutamate + Ammonia <=> ADP + Orthophosphate + L-Glutamine (R00253, EC 6.3.1.2). Catalysed by glutamine synthetase: AWM76_08260.
